Alternate Carbon Metabolism in Teredinibacter turnerae T7901
Subsystem of EMBL GEMs Teredinibacter turnerae T7901, a genome-scale metabolic model of Teredinibacter turnerae T7901. It holds 80 reactions and 66 genes.
The model file names no subsystems; reactions are grouped by the subsystem or pathway that their identifiers have in BiGG, VMH, KEGG or MetaCyc, so a group may be only a fragment of its pathway.

1. S-Propane-1,2-diol facilitated transport
   (S)-Propane-1,2-diol [extracellular space] <=> (S)-Propane-1,2-diol [cytosol]

2. 2hh24dd hydratase
   H2O + 2-Hydroxyhepta-2-4-dienedioate => 2,4-Dihydroxyhept-2-enedioate  (cytosol)
   Genes: WP_015818115.1

3. 2,4-dihydroxyhept-2-ene-1,7-dioic acid aldolase, EC 4.1.2.52
   2,4-Dihydroxyhept-2-enedioate => Pyruvate + Succinic semialdehyde  (cytosol)

4. 3-hydroxycinnamate hydroxylase, EC 1.14.13.127
   3-hydroxycinnamic acid + H+ + NADH + O2 => 2,3-dihydroxicinnamic acid + H2O + NAD+  (cytosol)
   Genes: WP_015818480.1

5. 2,3-dihydroxycinnamate 1,2-dioxygenase, EC 1.13.11.16
   2,3-dihydroxicinnamic acid + O2 => H+ + 2-hydroxy-6-ketononatrienedioate  (cytosol)

6. 2-hydroxy-6-ketononotrienedioate hydrolase, EC 3.7.1.14
   H2O + 2-hydroxy-6-ketononatrienedioate => Fumarate + H+ + 2-Oxopent-4-enoate  (cytosol)
   Genes: WP_015820592.1

7. 2-oxopent-4-enoate hydratase, EC 4.2.1.80
   H2O + 2-Oxopent-4-enoate => 4-Hydroxy-2-oxopentanoate  (cytosol)
   Genes: WP_041590075.1

8. 4-hydroxy-2-oxopentanoate aldolase, EC 4.1.3.39
   4-Hydroxy-2-oxopentanoate => Acetaldehyde + Pyruvate  (cytosol)
   Genes: WP_015817552.1

9. Aldehyde dehydrogenase (acetaldehyde, NAD), EC 1.2.1.5
   Acetaldehyde + H2O + NAD+ => Acetate + 2 H+ + NADH  (cytosol)
   Genes: WP_041590137.1

10. 5-dehydro-D-gluconate reductase, EC 1.1.1.69
   5-Dehydro-D-gluconate + H+ + NADPH <=> D-Gluconate + NADP+  (cytosol)
   Genes: WP_015818416.1

11. Gluconokinase, EC 2.7.1.12
   ATP + D-Gluconate => 6-Phospho-D-gluconate + ADP + H+  (cytosol)
   Genes: WP_015817420.1

12. Arabinose-5-phosphate isomerase, EC 5.3.1.13
   D-Ribulose 5-phosphate <=> D-Arabinose 5-phosphate  (cytosol)
   Genes: WP_015818462.1

13. N-acetylmuramate 6-phosphate hydrolase, EC 4.2.1.126
   N-acetylmuramate 6-phosphate + H2O => N-Acetyl-D-glucosamine 6-phosphate + D-Lactate  (cytosol)

14. N-acetylglucosamine-6-phosphate deacetylase, EC 3.5.1.25
   N-Acetyl-D-glucosamine 6-phosphate + H2O => Acetate + D-Glucosamine 6-phosphate  (cytosol)
   Genes: WP_015817205.1

15. N-acetylmannosamine 6-phosphate epimerase, EC 5.1.3.9
   N-Acetyl-D-mannosamine 6-phosphate <=> N-Acetyl-D-glucosamine 6-phosphate  (cytosol)

16. N-Acetylneuraminate lyase, EC 4.1.3.3
   N-Acetylneuraminate => N-Acetyl-D-mannosamine + Pyruvate  (cytosol)

17. N-acetyl-D-mannosamine kinase, EC 2.7.1.60
   N-Acetyl-D-mannosamine + ATP => N-Acetyl-D-mannosamine 6-phosphate + ADP + H+  (cytosol)

18. Alcohol dehydrogenase (glycerol), EC 1.1.1.72
   D-Glyceraldehyde + H+ + NADH <=> Glycerol + NAD+  (cytosol)
   Genes: WP_015817353.1

19. Allantoate amidohydrolase, EC 3.5.3.9
   Allantoate + 2 H+ + 2 H2O => CO2 + 2 Ammonium + (-)-Ureidoglycolate  (cytosol)
   Genes: WP_015820129.1

20. Altronate hydrolase, EC 4.2.1.7
   D-Altronate => 2-Dehydro-3-deoxy-D-gluconate + H2O  (cytosol)
   Genes: WP_041590095.1

21. 2-dehydro-3-deoxygluconokinase, EC 2.7.1.45
   2-Dehydro-3-deoxy-D-gluconate + ATP => 2-Dehydro-3-deoxy-D-gluconate 6-phosphate + ADP + H+  (cytosol)
   Genes: WP_015816781.1 or WP_015819569.1

22. L-fucose isomerase, EC 5.3.1.3
   D Arabinose <=> D-Ribulose  (cytosol)
   Genes: WP_015817163.1

23. 3,5-cyclic-nucleotide phosphodiesterase
   H2O + Cyclic diguanosine monophosphate => H+ + 5-Phosphoguanylyl(3->5)guanosine  (cytosol)
   Genes: WP_015817528.1 or WP_015818011.1 or WP_015819300.1 or WP_015819642.1 or WKI13_RS01635 or WP_041590029.1

24. Cytidine hydrolase, EC 3.2.2.8
   Cytidine + H2O => Cytosine + D-Ribose  (cytosol)
   Genes: WP_015818138.1

25. Ribokinase, EC 2.7.1.15
   ATP + D-Ribose => ADP + H+ + Alpha-D-Ribose 5-phosphate  (cytosol)

26. Phosphopentomutase, EC 5.4.2, 5.4.2.2, 5.4.2.7
   Alpha-D-Ribose 1-phosphate <=> Alpha-D-Ribose 5-phosphate  (cytosol)
   Genes: WP_015817378.1

27. Beta-fructofuranosidase, EC 3.2.1.26
   H2O + Sucrose 6-phosphate => D-Fructose + D-Glucose 6-phosphate  (cytosol)

28. Hexokinase (D-fructose:ATP), EC 2.7.1.4
   ATP + D-Fructose => ADP + D-Fructose 6-phosphate + H+  (cytosol)
   Genes: WP_015820817.1

29. Mannose-6-phosphate isomerase, EC 5.3.1.8
   D-Mannose 6-phosphate <=> D-Fructose 6-phosphate  (cytosol)
   Genes: WP_015819799.1 or WP_015819947.1

30. Xylose isomerase, EC 5.3.1.5
   D-Glucose <=> D-Fructose  (cytosol)
   Genes: WP_015820877.1

31. Phosphoglucomutase, EC 5.4.2.5
   D-Glucose 1-phosphate <=> D-Glucose 6-phosphate  (cytosol)
   Genes: WP_015817378.1 or WP_015818659.1 or WP_015819857.1

32. Alpha,alpha-trehalose-phosphate synthase (UDP-forming), EC 2.4.1.15
   D-Glucose 6-phosphate + UDPglucose => H+ + Alpha,alpha'-Trehalose 6-phosphate + UDP  (cytosol)
   Genes: WP_015820510.1

33. Trehalose-phosphatase, EC 3.1.3.12
   H2O + Alpha,alpha'-Trehalose 6-phosphate => Phosphate + Trehalose  (cytosol)
   Genes: WP_015819622.1 or WP_015820510.1 or WP_015820780.1

34. Maltose trehalose isomerase, EC 5.4.99.16
   Trehalose <=> Maltose  (cytosol)
   Genes: WP_015818420.1

35. Amylomaltase (maltotriose), EC 2.4.1.25
   Maltose + Maltotriose => D-Glucose + Maltotetraose  (cytosol)
   Genes: WP_015816949.1

36. Amylomaltase (maltotetraose), EC 2.4.1.25
   Maltose + Maltotetraose => D-Glucose + Maltopentaose  (cytosol)
   Genes: WP_015816949.1

37. Amylomaltase (maltopentaose), EC 2.4.1.25
   Maltose + Maltopentaose => D-Glucose + Maltohexaose  (cytosol)
   Genes: WP_015816949.1

38. Amylomaltase (maltohexaose), EC 2.4.1.25
   Maltose + Maltohexaose => D-Glucose + Maltoheptaose  (cytosol)
   Genes: WP_015816949.1

39. Maltodextrin glucosidase (maltoheptaose), EC 3.2.1.20
   H2O + Maltoheptaose => D-Glucose + Maltohexaose  (cytosol)
   Genes: WP_015817636.1

40. Maltodextrin glucosidase (maltohexaose), EC 3.2.1.20
   H2O + Maltohexaose => D-Glucose + Maltopentaose  (cytosol)
   Genes: WP_015817636.1

41. Maltodextrin glucosidase (maltopentaose), EC 3.2.1.74
   H2O + Maltopentaose => D-Glucose + Maltotetraose  (cytosol)
   Genes: WP_015817636.1

42. Maltodextrin glucosidase (maltotetraose)
   H2O + Maltotetraose => D-Glucose + Maltotriose  (cytosol)
   Genes: WP_015817636.1

43. Maltodextrin glucosidase (maltotriose), EC 3.2.1.20
   H2O + Maltotriose => D-Glucose + Maltose  (cytosol)
   Genes: WP_015817636.1

44. Glycerol-3-phosphate dehydrogenase (NADP), EC 1.1.1.94
   Glycerol 3-phosphate + NADP+ <=> Dihydroxyacetone phosphate + H+ + NADPH  (cytosol)
   Genes: WP_015818314.1

45. Alkaline phosphatase, EC 3.1.3.2
   Dihydroxyacetone phosphate + H2O => Dihydroxyacetone + Phosphate  (cytosol)
   Genes: WP_015820278.1

46. Dihydroxyacetone phosphotransferase, EC 2.7.1.121
   Dihydroxyacetone + Phosphoenolpyruvate => Dihydroxyacetone phosphate + Pyruvate  (cytosol)

47. Tagatose-bisphosphate aldolase, EC 4.1.2.40
   D-Tagatose 1,6-biphosphate <=> Dihydroxyacetone phosphate + Glyceraldehyde 3-phosphate  (cytosol)

48. Galactarate dehydratase, EC 4.2.1.42
   D-Galactarate => 5-Dehydro-4-deoxy-D-glucarate + H2O  (cytosol)
   Genes: WP_041590095.1

49. 5-dehydro-4-deoxyglucarate aldolase, EC 4.1.2.20
   5-Dehydro-4-deoxy-D-glucarate => 2-Hydroxy-3-oxopropanoate + Pyruvate  (cytosol)

50. Hydroxypyruvate isomerase, EC 5.3.1.22
   Hydroxypyruvate <=> 2-Hydroxy-3-oxopropanoate  (cytosol)

51. A-galactosidase (melibiose), EC 3.2.1.22
   H2O + Melibiose => D-Galactose + D-Glucose  (cytosol)
   Genes: WP_015817636.1

52. Galactokinase, EC 2.7.1.6
   ATP + D-Galactose <=> ADP + Alpha-D-Galactose 1-phosphate + H+  (cytosol)
   Genes: WP_015818959.1

53. UDPglucose--hexose-1-phosphate uridylyltransferase, EC 2.7.7.12
   Alpha-D-Galactose 1-phosphate + UDPglucose <=> D-Glucose 1-phosphate + UDPgalactose  (cytosol)
   Genes: WP_015820454.1

54. UDPglucose 4-epimerase, EC 5.1.3.2
   UDPglucose <=> UDPgalactose  (cytosol)
   Genes: WP_015819305.1 or WP_015820685.1

55. Galactitol-1-phosphate dehydrogenase, EC 1.1.1.251, 1.1.1.
   Galactitol 1-phosphate + NAD+ <=> H+ + NADH + D-Tagatose 6-phosphate  (cytosol)
   Genes: WP_015817187.1

56. Phosphofructokinase, EC 2.7.1.56
   ATP + D-Tagatose 6-phosphate => ADP + H+ + D-Tagatose 1,6-biphosphate  (cytosol)
   Genes: WP_015817073.1

57. Glucuronate isomerase (D-glucuronate), EC 5.3.1.12
   D-Glucuronate <=> D-Fructuronate  (cytosol)
   Genes: WP_015818731.1

58. Mannonate oxidoreductase, EC 1.1.1.57
   D-Mannonate + NAD+ <=> D-Fructuronate + H+ + NADH  (cytosol)
   Genes: WP_041590056.1

59. Glucuronate isomerase (D-galacturonate), EC 5.3.1.12
   D-Galacturonate <=> D-Tagaturonate  (cytosol)
   Genes: WP_015818731.1

60. Tagaturonate reductase, EC 1.1.1.58
   D-Altronate + NAD+ <=> H+ + NADH + D-Tagaturonate  (cytosol)

61. Hydroxypyruvate reductase (NADH), EC 1.1.1.81
   H+ + Hydroxypyruvate + NADH => (R)-Glycerate + NAD+  (cytosol)
   Genes: WP_015817161.1

62. Ketoinositol reductase
   Myo-Inositol + NADP+ <=> H+ + NADPH + 2-Inosose  (cytosol)
   Genes: WP_015818941.1 or WP_015818987.1

63. B-galactosidase, EC 3.2.1.23
   H2O + Lactose => D-Galactose + D-Glucose  (cytosol)
   Genes: WP_015819207.1 or WP_015819694.1

64. B-galactosidase, EC 3.2.1.23
   H2O + Lactose => D-Galactose + D-Glucose  (periplasm)
   Genes: WP_015819207.1 or WP_015819412.1 or WP_015819929.1

65. Lactaldehyde dehydrogenase, EC 1.2.1.22
   H2O + L-Lactaldehyde + NAD+ => 2 H+ + L-Lactate + NADH  (cytosol)
   Genes: WP_015817353.1

66. 2-methylcitrate dehydratase, EC 4.2.1.79
   2-Methylcitrate => Cis-2-Methylaconitate + H2O  (cytosol)

67. 2-methylisocitrate dehydratase, EC 4.2.1.99
   Cis-2-Methylaconitate + H2O <=> Methylisocitrate  (cytosol)
   Genes: WP_015819138.1 or WP_015820404.1

68. D-mannonate hydrolyase, EC 4.2.1.8
   D-Mannonate => 2-Dehydro-3-deoxy-D-gluconate + H2O  (cytosol)
   Genes: WP_015819373.1

69. 2-Oxobutanoate formate lyase, EC 2.3.1.54
   2-Oxobutanoate + CoA => Formate + Propanoyl-CoA  (cytosol)
   Genes: WP_015819247.1 or (WP_015819247.1 and WP_015820221.1)

70. Phosphate acetyltransferase, EC 2.3.1.8
   Phosphate + Propanoyl-CoA => CoA + Propanoyl phosphate  (cytosol)
   Genes: WP_015816899.1

71. Propionate kinase, EC 2.7.2.15
   ADP + Propanoyl phosphate <=> ATP + Propionate (n-C3:0)  (cytosol)
   Genes: WP_015819622.1 or WP_015820780.1

72. Acetate-CoA ligase (ADP-forming), EC 6.2.1.13
   ATP + CoA + Propionate (n-C3:0) => ADP + Phosphate + Propanoyl-CoA  (cytosol)

73. Phosphoglycolate phosphatase, EC 3.1.3.18
   2-Phosphoglycolate + H2O => Glycolate + Phosphate  (cytosol)
   Genes: WP_015818038.1 or WP_015818907.1 or WP_015819213.1 or WP_015819857.1

74. Phosphomannomutase, EC 5.4.2.8
   D-Mannose 1-phosphate <=> D-Mannose 6-phosphate  (cytosol)
   Genes: WP_015817378.1 or WP_015819799.1 or WP_015820091.1

75. Mannose 6-phosphate phosphatase
   H2O + D-Mannose 6-phosphate => D-Mannose + Phosphate  (cytosol)
   Genes: WP_015820769.1

76. Hexokinase (D-mannose:ATP), EC 2.7.1.7
   ATP + D-Mannose => ADP + H+ + D-Mannose 6-phosphate  (cytosol)

77. Taurine dioxygenase, EC 1.14.11.17
   2-Oxoglutarate + O2 + Taurine => Aminoacetaldehyde + CO2 + H+ + Sulfite + Succinate  (cytosol)
   Genes: WP_015817091.1

78. Uridine hydrolase, EC 3.2.2.3
   H2O + Uridine => D-Ribose + Uracil  (cytosol)
   Genes: WP_015818138.1

79. Xylose isomerase, EC 5.3.1.5
   D-Xylose <=> D-Xylulose  (cytosol)
   Genes: WP_015820877.1

80. Xylulokinase, EC 2.7.1.17
   ATP + D-Xylulose => ADP + H+ + D-Xylulose 5-phosphate  (cytosol)
   Genes: WP_015817396.1

Genes: WP_015818115.1, WP_015818480.1, WP_015818416.1, WP_015818462.1, WP_015817205.1, WP_015817353.1, WP_041590137.1, WP_015820278.1, WP_015820129.1, WP_041590095.1, WP_015816949.1, WP_015817163.1, WP_015817528.1, WP_015818011.1, WP_015819300.1, WP_015819642.1, WKI13_RS01635, WP_041590029.1, WP_015818138.1, WP_015816781.1, WP_015819569.1, WP_015818314.1, WP_015818959.1, WP_015817636.1, WP_015817187.1, WP_015817420.1, WP_015818731.1, WP_015820817.1, WP_015820592.1, WP_015817552.1, WP_015817161.1, WP_015818941.1, WP_015818987.1, WP_015819207.1, WP_015819694.1, WP_015819412.1, WP_015819929.1, WP_015819799.1, WP_015819947.1, WP_041590056.1, WP_015819138.1, WP_015820404.1, WP_015820769.1, WP_015819373.1, WP_015818420.1, WP_015819247.1, WP_015820221.1, WP_041590075.1, WP_015817073.1, WP_015818038.1, WP_015818907.1, WP_015819213.1, WP_015819857.1, WP_015817378.1, WP_015818659.1, WP_015820091.1, WP_015819622.1, WP_015820780.1, WP_015816899.1, WP_015817091.1, WP_015820510.1, WP_015819305.1, WP_015820685.1, WP_015820454.1, WP_015820877.1, WP_015817396.1